(R)-pantothenate biosynthesis in Pseudorhodoferax soli

Class: Cofactor biosynthesis. Proteins placed by automatic annotation (unreviewed entries).

Sub-pathway: (R)-pantoate from 3-methyl-2-oxobutanoate
Step 2 of 2: 2-dehydropantoate 2-reductase (EC 1.1.1.169). Genes: DES41_11912 (A0A368XAF0), DES41_11488 (A0A368XC26), DES41_104586 (A0A368XXA2), DES41_101282 (A0A368YA38)
  (R)-pantoate + NADP(+) = 2-dehydropantoate + NADPH + H(+) [RHEA:16233]

Sub-pathway: (R)-pantothenate from (R)-pantoate and beta-alanine
Step 1 of 1: pantoate--beta-alanine ligase (AMP-forming) (EC 6.3.2.1). Genes: panC (DES41_102960, A0A368Y752)
  (R)-pantoate + beta-alanine + ATP = (R)-pantothenate + AMP + diphosphate + H(+) [RHEA:10912]
